Target: C1h11orf58
Organism: Rattus norvegicus (translated from human by orthology)
Identifier: G3V8R0

Regulation collected from pathway and interaction resources:
Myc (Myc proto-oncogene protein) regulates transcription of C1h11orf58 [HTRIdb; PMID 18414489]
Binding partners, no direction known: A2m [HPRD, Lit-BM-17, SPIKE; PMID 16169070, 21900206, 17145710]